EMBL GEMs Lentibacillus halodurans CGMCC 1 3702: Membrane Lipid Metabolism
Organism: Lentibacillus halodurans CGMCC 1 3702
46 reactions and 22 genes.
The model file names no subsystems; reactions are grouped by the subsystem or pathway that their identifiers have in BiGG, VMH, KEGG or MetaCyc, so a group may be only a fragment of its pathway.

reaction | equation | compartment | EC | gene rule | PMID
ACOAD1f: Acyl-CoA dehydrogenase (butanoyl-CoA) | Butanoyl-CoA + Flavin adenine dinucleotide oxidized <-> Crotonoyl-CoA + Flavin adenine dinucleotide reduced | cytosol | 1.3.99.3 | WP_090238876.1 or WP_090238916.1 | -
ECOAH1: 3-hydroxyacyl-CoA dehydratase (3-hydroxybutanoyl-CoA) | (S)-3-Hydroxybutanoyl-CoA <-> Crotonoyl-CoA + H2O | cytosol | 4.2.1.55 | WP_090237449.1 or WP_090238919.1 | -
ACOAD2f: Acyl-CoA dehydrogenase (hexanoyl-CoA) | Flavin adenine dinucleotide oxidized + Hexanoyl-CoA (n-C6:0CoA) <-> Flavin adenine dinucleotide reduced + Trans-Hex-2-enoyl-CoA | cytosol | 1.3.99.3 | WP_090238876.1 or WP_090238916.1 | -
ECOAH2: 3-hydroxyacyl-CoA dehydratase (3-hydroxyhexanoyl-CoA) | (S)-3-Hydroxyhexanoyl-CoA <-> H2O + Trans-Hex-2-enoyl-CoA | cytosol | 4.2.1.74 | WP_090232758.1 or WP_090237449.1 or WP_090238919.1 or WP_090239116.1 | -
ACOAD3f: Acyl-CoA dehydrogenase (octanoyl-CoA) | Flavin adenine dinucleotide oxidized + Octanoyl-CoA (n-C8:0CoA) <-> Flavin adenine dinucleotide reduced + Trans-Oct-2-enoyl-CoA | cytosol | 1.3.99.3 | WP_090238876.1 or WP_090238916.1 | -
ECOAH3: 3-hydroxyacyl-CoA dehydratase (3-hydroxyoctanoyl-CoA) | (S)-3-Hydroxyoctanoyl-CoA <-> H2O + Trans-Oct-2-enoyl-CoA | cytosol | 4.2.1.74 | WP_090232758.1 or WP_090237449.1 or WP_090238919.1 or WP_090239116.1 | -
ACOAD5f: Acyl-CoA dehydrogenase (dodecanoyl-CoA) | Dodecanoyl-CoA (n-C12:0CoA) + Flavin adenine dinucleotide oxidized -> Trans-Dodec-2-enoyl-CoA + Flavin adenine dinucleotide reduced | cytosol | 1.3.99.3 | WP_090238876.1 or WP_090238916.1 | -
ECOAH5: 3-hydroxyacyl-CoA dehydratase (3-hydroxydodecanoyl-CoA) | (S)-3-Hydroxydodecanoyl-CoA <-> Trans-Dodec-2-enoyl-CoA + H2O | cytosol | 4.2.1.74 | WP_090237449.1 or WP_090238919.1 | -
ACOAD6f: Acyl-CoA dehydrogenase (tetradecanoyl-CoA) | Flavin adenine dinucleotide oxidized + Tetradecanoyl-CoA (n-C14:0CoA) <-> Flavin adenine dinucleotide reduced + Trans-Tetradec-2-enoyl-CoA | cytosol | 1.3.99.3 | WP_090238876.1 or WP_090238916.1 | -
CTECOAI6: 3-cis-2-trans-enoyl-CoA isomerase | Tetradecenoyl-CoA (n-C14:1CoA) <-> Trans-Tetradec-2-enoyl-CoA | cytosol | 5.3.3.8 | WP_090234213.1 or WP_090237449.1 or WP_090238919.1 | -
ECOAH6: 3-hydroxyacyl-CoA dehydratase (3-hydroxytetradecanoyl-CoA) | (S)-3-Hydroxytetradecanoyl-CoA <-> H2O + Trans-Tetradec-2-enoyl-CoA | cytosol | 4.2.1.74 | WP_090232758.1 or WP_090237449.1 or WP_090238919.1 or WP_090239116.1 | -
ACOAD8f: Acyl-CoA dehydrogenase (octadecanoyl-CoA) | Flavin adenine dinucleotide oxidized + Stearoyl-CoA (n-C18:0CoA) <-> Flavin adenine dinucleotide reduced + Trans-Octadec-2-enoyl-CoA | cytosol | - | WP_090238876.1 or WP_090238916.1 | -
CTECOAI8: 3-cis-2-trans-enoyl-CoA isomerase | Octadecenoyl-CoA (n-C18:1CoA) <-> Trans-Octadec-2-enoyl-CoA | cytosol | 5.3.3.8 | WP_090234213.1 or WP_090237449.1 or WP_090238919.1 | -
ECOAH8: 3-hydroxyacyl-CoA dehydratase (3-hydroxyoctadecanoyl-CoA) | (S)-3-Hydroxyoctadecanoyl-CoA <-> H2O + Trans-Octadec-2-enoyl-CoA | cytosol | 4.2.1.134 | WP_090237449.1 or WP_090238919.1 | -
CTECOAI7: 3-cis-2-trans-enoyl-CoA isomerase | Hexadecenoyl-CoA (n-C16:1CoA) <-> Trans-Hexadec-2-enoyl-CoA | cytosol | 5.3.3.8 | WP_090234213.1 or WP_090237449.1 or WP_090238919.1 | -
ACOAD7f: Acyl-CoA dehydrogenase (hexadecanoyl-CoA) | Flavin adenine dinucleotide oxidized + Palmitoyl-CoA (n-C16:0CoA) <-> Flavin adenine dinucleotide reduced + Trans-Hexadec-2-enoyl-CoA | cytosol | 1.3.99.3 | WP_090238876.1 or WP_090238916.1 | -
ECOAH7: 3-hydroxyacyl-CoA dehydratase (3-hydroxyhexadecanoyl-CoA) | (S)-3-Hydroxyhexadecanoyl-CoA <-> H2O + Trans-Hexadec-2-enoyl-CoA | cytosol | 4.2.1.74 | WP_090232758.1 or WP_090237449.1 or WP_090238919.1 or WP_090239116.1 | -
ACACT1r: Acetyl-CoA C-acetyltransferase | 2 Acetyl-CoA <-> Acetoacetyl-CoA + Coenzyme A | cytosol | 2.3.1.9 | WP_090232878.1 or WP_090238865.1 or WP_090238914.1 or WP_090239491.1 | -
HACD1: 3-hydroxyacyl-CoA dehydrogenase (acetoacetyl-CoA) | Acetoacetyl-CoA + H+ + Nicotinamide adenine dinucleotide - reduced <-> (S)-3-Hydroxybutanoyl-CoA + Nicotinamide adenine dinucleotide | cytosol | 1.1.1.35 | WP_090238922.1 | -
HACD1i: 3-hydroxyacyl-CoA dehydrogenase (acetoacetyl-CoA) | (S)-3-Hydroxybutanoyl-CoA + Nicotinamide adenine dinucleotide -> Acetoacetyl-CoA + H+ + Nicotinamide adenine dinucleotide - reduced | cytosol | 1.1.1.35 | WP_090234213.1 | -
ACACT2r: Acetyl-CoA C-acyltransferase (butanoyl-CoA) (r) | Acetyl-CoA + Butanoyl-CoA <-> 3-Oxohexanoyl-CoA + Coenzyme A | cytosol | 2.3.1.9 | WP_090234628.1 or WP_090238914.1 | -
HACD2: 3-hydroxyacyl-CoA dehydrogenase (3-oxohexanoyl-CoA) | 3-Oxohexanoyl-CoA + H+ + Nicotinamide adenine dinucleotide - reduced <-> (S)-3-Hydroxyhexanoyl-CoA + Nicotinamide adenine dinucleotide | cytosol | 1.1.1.35 | WP_090234626.1 or WP_090238922.1 | -
HACD2i: 3-hydroxyacyl-CoA dehydrogenase (3-oxohexanoyl-CoA) | (S)-3-Hydroxyhexanoyl-CoA + Nicotinamide adenine dinucleotide -> 3-Oxohexanoyl-CoA + H+ + Nicotinamide adenine dinucleotide - reduced | cytosol | 1.1.1.35 | WP_090234213.1 | -
ACACT3r: Acetyl-CoA C-acyltransferase (hexanoyl-CoA) (r) | Acetyl-CoA + Hexanoyl-CoA (n-C6:0CoA) <-> 3-Oxooctanoyl-CoA + Coenzyme A | cytosol | 2.3.1.9 | WP_090234628.1 or WP_090238914.1 | -
HACD3: 3-hydroxyacyl-CoA dehydrogenase (3-oxooctanoyl-CoA) | 3-Oxooctanoyl-CoA + H+ + Nicotinamide adenine dinucleotide - reduced <-> (S)-3-Hydroxyoctanoyl-CoA + Nicotinamide adenine dinucleotide | cytosol | 1.1.1.35 | WP_090234626.1 or WP_090238922.1 | -
HACD3i: 3-hydroxyacyl-CoA dehydrogenase (3-oxooctanoyl-CoA) | (S)-3-Hydroxyoctanoyl-CoA + Nicotinamide adenine dinucleotide -> 3-Oxooctanoyl-CoA + H+ + Nicotinamide adenine dinucleotide - reduced | cytosol | 1.1.1.35 | WP_090234213.1 | -
ACACT4r: Acetyl-CoA C-acyltransferase (octanoyl-CoA) (r) | Acetyl-CoA + Octanoyl-CoA (n-C8:0CoA) <-> 3-Oxodecanoyl-CoA + Coenzyme A | cytosol | 2.3.1.9 | WP_090234628.1 or WP_090238914.1 | -
HACD4: 3-hydroxyacyl-CoA dehydrogenase (3-oxodecanoyl-CoA) | 3-Oxodecanoyl-CoA + H+ + Nicotinamide adenine dinucleotide - reduced <-> (S)-3-Hydroxydecanoyl-CoA + Nicotinamide adenine dinucleotide | cytosol | 1.1.1.35 | WP_090234626.1 or WP_090238922.1 | -
ECOAH4: 3-hydroxyacyl-CoA dehydratase (3-hydroxydecanoyl-CoA) | (S)-3-Hydroxydecanoyl-CoA <-> Trans-Dec-2-enoyl-CoA + H2O | cytosol | 4.2.1.74 | WP_090232758.1 or WP_090237449.1 or WP_090238919.1 or WP_090239116.1 | -
ACOAD4f: Acyl-CoA dehydrogenase (decanoyl-CoA) | Decanoyl-CoA (n-C10:0CoA) + Flavin adenine dinucleotide oxidized <-> Trans-Dec-2-enoyl-CoA + Flavin adenine dinucleotide reduced | cytosol | 1.3.99.3 | WP_090238876.1 or WP_090238916.1 | -
HACD4i: 3-hydroxyacyl-CoA dehydrogenase (3-oxodecanoyl-CoA) | (S)-3-Hydroxydecanoyl-CoA + Nicotinamide adenine dinucleotide -> 3-Oxodecanoyl-CoA + H+ + Nicotinamide adenine dinucleotide - reduced | cytosol | 1.1.1.35 | WP_090234213.1 | -
ACACT5r: Acetyl-CoA C-acyltransferase (decanoyl-CoA) (r) | 3-Oxododecanoyl-CoA + Coenzyme A -> Acetyl-CoA + Decanoyl-CoA (n-C10:0CoA) | cytosol | 2.3.1.9 | WP_090238914.1 | -
ACACT6r: Acetyl-CoA C-acyltransferase (dodecanoyl-CoA) (r) | Acetyl-CoA + Dodecanoyl-CoA (n-C12:0CoA) <-> 3-Oxotetradecanoyl-CoA + Coenzyme A | cytosol | 2.3.1.9 | WP_090238914.1 | -
HACD6: 3-hydroxyacyl-CoA dehydrogenase (3-oxotetradecanoyl-CoA) | 3-Oxotetradecanoyl-CoA + H+ + Nicotinamide adenine dinucleotide - reduced <-> (S)-3-Hydroxytetradecanoyl-CoA + Nicotinamide adenine dinucleotide | cytosol | 1.1.1.35 | WP_090234626.1 or WP_090238922.1 | -
HACD6i: 3-hydroxyacyl-CoA dehydrogenase (3-oxotetradecanoyl-CoA) | (S)-3-Hydroxytetradecanoyl-CoA + Nicotinamide adenine dinucleotide -> 3-Oxotetradecanoyl-CoA + H+ + Nicotinamide adenine dinucleotide - reduced | cytosol | 1.1.1.35 | WP_090234213.1 | -
ACACT7r: Acetyl-CoA C-acyltransferase (tetradecanoyl-CoA) (r) | Acetyl-CoA + Tetradecanoyl-CoA (n-C14:0CoA) <-> 3-Oxohexadecanoyl-CoA + Coenzyme A | cytosol | 2.3.1.9 | WP_090234628.1 or WP_090238914.1 | -
HACD7: 3-hydroxyacyl-CoA dehydrogenase (3-oxohexadecanoyl-CoA) | 3-Oxohexadecanoyl-CoA + H+ + Nicotinamide adenine dinucleotide - reduced <-> (S)-3-Hydroxyhexadecanoyl-CoA + Nicotinamide adenine dinucleotide | cytosol | 1.1.1.35 | WP_090234626.1 or WP_090238922.1 | -
HACD7i: 3-hydroxyacyl-CoA dehydrogenase (3-oxohexadecanoyl-CoA) | (S)-3-Hydroxyhexadecanoyl-CoA + Nicotinamide adenine dinucleotide -> 3-Oxohexadecanoyl-CoA + H+ + Nicotinamide adenine dinucleotide - reduced | cytosol | 1.1.1.35 | WP_090234213.1 | -
ACACT8r: Acetyl-CoA acyltransferase (hexadecanoyl-CoA), (r) | 3-Oxooctadecanoyl-CoA + Coenzyme A <-> Acetyl-CoA + Palmitoyl-CoA (n-C16:0CoA) | cytosol | - | WP_090238914.1 | -
ACCOAC: Acetyl-CoA carboxylase | Acetyl-CoA + ATP + Bicarbonate -> ADP + H+ + Malonyl-CoA + Phosphate | cytosol | 6.4.1.2 | (WP_090232374.1 and WP_090232761.1) or (WP_090232301.1 and WP_090232304.1 and WP_090232618.1 and WP_090239261.1 and WP_090239265.1) | -
MCOATA: Malonyl-CoA-ACP transacylase | Acyl carrier protein + Malonyl-CoA <-> Coenzyme A + Malonyl-[acyl-carrier protein] | cytosol | 2.3.1.86 | - | -
ACOATA: Acetyl-CoA ACP transacylase | Acyl carrier protein + Acetyl-CoA <-> Acetyl-ACP + Coenzyme A | cytosol | 2.3.1.86 | WP_090233587.1 | -
HACD5: 3-hydroxyacyl-CoA dehydrogenase (3-oxododecanoyl-CoA) | 3-Oxododecanoyl-CoA + H+ + Nicotinamide adenine dinucleotide - reduced <-> (S)-3-Hydroxydodecanoyl-CoA + Nicotinamide adenine dinucleotide | cytosol | 1.1.1.35 | WP_090234626.1 or WP_090238922.1 | -
HACD5i: 3-hydroxyacyl-CoA dehydrogenase (3-oxododecanoyl-CoA) | (S)-3-Hydroxydodecanoyl-CoA + Nicotinamide adenine dinucleotide -> 3-Oxododecanoyl-CoA + H+ + Nicotinamide adenine dinucleotide - reduced | cytosol | 1.1.1.35 | WP_090234213.1 | -
HACD8: 3-hydroxyacyl-CoA dehydrogenase (3-oxooctadecanoyl-CoA), peroxisomal | 3-Oxooctadecanoyl-CoA + H+ + Nicotinamide adenine dinucleotide - reduced <-> (S)-3-Hydroxyoctadecanoyl-CoA + Nicotinamide adenine dinucleotide | cytosol | 1.1.1.35 | WP_090238922.1 | -
HACD8i: 3-hydroxyacyl-CoA dehydrogenase (3-oxooctadecanoyl-CoA) | (S)-3-Hydroxyoctadecanoyl-CoA + Nicotinamide adenine dinucleotide -> 3-Oxooctadecanoyl-CoA + H+ + Nicotinamide adenine dinucleotide - reduced | cytosol | 1.1.1.35 | WP_090234213.1 | -